A KEGG organism pathway
Organism: Listeria seeligeri (Prokaryotes > Bacteria > Bacilli > Listeria)
The steps and any description are KEGG's general ones. This genome's genes are matched to them by orthology.

[Reaction sequence 1]
Step 1: D-Fructose 6-phosphate => D-Glucosamine 6-phosphate. L-Glutamine + D-Fructose 6-phosphate <=> L-Glutamate + D-Glucosamine 6-phosphate (R00768, EC 2.6.1.16). Catalysed by glutamine---fructose-6-phosphate transaminase (isomerizing): glmS (lse_0641).
Step 2: D-Glucosamine 6-phosphate <=> alpha-D-Glucosamine 1-phosphate. alpha-D-Glucosamine 1-phosphate <=> D-Glucosamine 6-phosphate (R02060, EC 5.4.2.10). Catalysed by phosphoglucosamine mutase: glmM (lse_2107).
Step 3: alpha-D-Glucosamine 1-phosphate => N-Acetyl-alpha-D-glucosamine 1-phosphate. Acetyl-CoA + alpha-D-Glucosamine 1-phosphate <=> CoA + N-Acetyl-alpha-D-glucosamine 1-phosphate (R05332, EC 2.3.1.157). Catalysed by bifunctional UDP-N-acetylglucosamine pyrophosphorylase / glucosamine-1-phosphate N-acetyltransferase: lse_0176.
Step 4: N-Acetyl-alpha-D-glucosamine 1-phosphate => UDP-N-acetyl-alpha-D-glucosamine. UTP + N-Acetyl-alpha-D-glucosamine 1-phosphate <=> Diphosphate + UDP-N-acetyl-alpha-D-glucosamine (R00416, EC 2.7.7.23). Catalysed by bifunctional UDP-N-acetylglucosamine pyrophosphorylase / glucosamine-1-phosphate N-acetyltransferase: lse_0176.
Step 5: UDP-N-acetyl-alpha-D-glucosamine => UDP-N-acetyl-3-(1-carboxyvinyl)-D-glucosamine. Phosphoenolpyruvate + UDP-N-acetyl-alpha-D-glucosamine <=> UDP-N-acetyl-3-(1-carboxyvinyl)-D-glucosamine + Orthophosphate (R00660, EC 2.5.1.7). Catalysed by UDP-N-acetylglucosamine 1-carboxyvinyltransferase: murZ (lse_2458), murA (lse_2426).
Step 6: UDP-N-acetyl-3-(1-carboxyvinyl)-D-glucosamine => UDP-N-acetylmuramate. UDP-N-acetylmuramate + NAD+ <=> UDP-N-acetyl-3-(1-carboxyvinyl)-D-glucosamine + NADH + H+ (R03191, EC 1.3.1.98). Catalysed by UDP-N-acetylmuramate dehydrogenase: murB (lse_1339). Alternatively: UDP-N-acetylmuramate + NADP+ <=> UDP-N-acetyl-3-(1-carboxyvinyl)-D-glucosamine + NADPH + H+ (R03192, EC 1.3.1.98). Catalysed by UDP-N-acetylmuramate dehydrogenase: murB.

[Reaction sequence 2]
Step 1: alpha-D-Glucose => alpha-D-Glucose 6-phosphate. ATP + alpha-D-Glucose <=> ADP + alpha-D-Glucose 6-phosphate (R01786, EC 2.7.1.2). Catalysed by glucokinase: glk (lse_1255).
Step 2: alpha-D-Glucose 6-phosphate <=> D-Glucose 1-phosphate. D-Glucose 1-phosphate <=> alpha-D-Glucose 6-phosphate (R00959, EC 5.4.2.2). Catalysed by phosphoglucomutase: manB (lse_2375).
Step 3: D-Glucose 1-phosphate <=> UDP-glucose. UTP + D-Glucose 1-phosphate <=> Diphosphate + UDP-glucose (R00289, EC 2.7.7.9). Catalysed by UTP--glucose-1-phosphate uridylyltransferase: galU (lse_0968).

[Reaction sequence 3 (genes listed for only part of it)]
Step 1: D-Fructose 6-phosphate <=> D-Mannose 6-phosphate. D-Mannose 6-phosphate <=> D-Fructose 6-phosphate (R00772, EC 5.3.1.8). Catalysed by mannose-6-phosphate isomerase: manA (lse_2099).
Step 2: D-Mannose 6-phosphate <=> D-Mannose 1-phosphate (R01818, EC 5.4.2.8). Catalysed by phosphomannomutase: lse_0766.
Step 3: D-Mannose 1-phosphate <=> GDP-mannose. Reaction R00885. No gene is listed for this step.

[Further reactions]
  N-Acetylmuramic acid 6-phosphate => N-Acetylmuramate. N-Acetylmuramic acid 6-phosphate + H2O <=> N-Acetylmuramate + Orthophosphate (R11785, EC 3.1.3.105). Catalysed by N-acetyl-D-muramate 6-phosphate phosphatase: lse_2648.
  UDP-glucose <=> UDP-alpha-D-galactose (R00291, EC 5.1.3.2). Catalysed by UDP-glucose 4-epimerase: galE (lse_2377).
  D-Glucosamine 6-phosphate => D-Fructose 6-phosphate. D-Glucosamine 6-phosphate + H2O <=> D-Fructose 6-phosphate + Ammonia (R00765, EC 3.5.99.6). Catalysed by glucosamine-6-phosphate deaminase: nagB (lse_0859), lse_2265.
  UDP-N-acetyl-alpha-D-glucosamine <=> UDP-N-acetyl-D-mannosamine (R00420, EC 5.1.3.14). Catalysed by UDP-N-acetylglucosamine 2-epimerase (non-hydrolysing): lse_2438.
  Chitin => N-Acetyl-D-glucosamine. Chitin + H2O <=> N-Acetyl-D-glucosamine + Chitin (R01206, EC 3.2.1.14). Catalysed by chitinase: chiB (lse_0106), lse_1866.
  N-Acetyl-D-mannosamine 6-phosphate <=> N-Acetyl-D-glucosamine 6-phosphate. N-Acetyl-D-glucosamine 6-phosphate <=> N-Acetyl-D-mannosamine 6-phosphate (R02087, EC 5.1.3.9). Catalysed by N-acylglucosamine-6-phosphate 2-epimerase: lse_2692.
  N-Acetyl-D-glucosamine 6-phosphate => D-Glucosamine 6-phosphate. N-Acetyl-D-glucosamine 6-phosphate + H2O <=> D-Glucosamine 6-phosphate + Acetate (R02059, EC 3.5.1.25). Catalysed by N-acetylglucosamine-6-phosphate deacetylase: nagA (lse_0858).
  N-Acetyl-D-glucosamine => N-Acetyl-D-glucosamine 6-phosphate. Protein N(pi)-phospho-L-histidine + N-Acetyl-D-glucosamine <=> Protein histidine + N-Acetyl-D-glucosamine 6-phosphate (R05199, EC 2.7.1.193). Catalysed by sugar PTS system EIIA component: lse_0918, lse_0103.
  Chitin => Chitobiose. Chitin + H2O <=> Chitobiose + Chitin (R02334, EC 3.2.1.14). Catalysed by chitinase: chiB, lse_1866.
  N-Acetylmuramic acid 6-phosphate <=> N-Acetyl-D-glucosamine 6-phosphate. (R)-Lactate + N-Acetyl-D-glucosamine 6-phosphate <=> N-Acetylmuramic acid 6-phosphate + H2O (R08555, EC 4.2.1.126). Catalysed by N-acetylmuramic acid 6-phosphate etherase: lse_1580.
  N-Acetylmuramate => N-Acetylmuramic acid 6-phosphate. N-Acetylmuramate + Protein N(pi)-phospho-L-histidine <=> N-Acetylmuramic acid 6-phosphate + Protein histidine (R08559, EC 2.7.1.192). Catalysed by sugar PTS system EIIA component: lse_0918, lse_0103.
  alpha-D-Glucose 6-phosphate <=> beta-D-Fructose 6-phosphate (R02740, EC 5.3.1.9). Catalysed by glucose-6-phosphate isomerase: lse_2273.
  alpha-D-Glucose 6-phosphate <=> D-Fructose 6-phosphate (R13199, EC 5.3.1.9). Catalysed by glucose-6-phosphate isomerase: lse_2273.
  D-Mannose => D-Mannose 6-phosphate. Protein N(pi)-phospho-L-histidine + D-Mannose <=> Protein histidine + D-Mannose 6-phosphate (R02630, EC 2.7.1.191). Catalysed by mannose PTS system EIIA component: lse_0683, manX (lse_1979); mannose PTS system EIIAB component: manL (lse_0091); mannose PTS system EIIC component: lse_0092, lse_0681; mannose PTS system EIID component: lse_0093, lse_0680.
  D-Fructose => D-Fructose 6-phosphate. ATP + D-Fructose <=> ADP + D-Fructose 6-phosphate (R00760, EC 2.7.1.4). Catalysed by fructokinase: lse_0708.
  D-Glucose => alpha-D-Glucose 6-phosphate. Protein N(pi)-phospho-L-histidine + D-Glucose <=> Protein histidine + alpha-D-Glucose 6-phosphate (R02738, EC 2.7.1.199). Catalysed by sugar PTS system EIIA component: lse_0918, lse_0103.

[Other genes on the map]
  lse_1138: DegT/DnrJ/EryC1/StrS aminotransferase [K13010; EC 2.6.1.102]

The pathway described above: Amino sugar and nucleotide sugar metabolism - Listeria seeligeri
KEGG pathway lsg00520
Class: Metabolism > Glycan biosynthesis and metabolism

[Modules complete in this genome]
  UDP-Glc biosynthesis, Glc => UDP-Glc (M00549)
  UDP-GlcNAc biosynthesis, prokaryotes, Fru-6P => UDP-GlcNAc (M00909)
  UDP-MurNAc biosynthesis, Fru-6P => UDP-MurNAc (M00995)
